# Terpenoid backbone biosynthesis - Streptomyces lincolnensis
KEGG pathway sls00900
Organism: Streptomyces lincolnensis (Prokaryotes > Bacteria > Actinomycetota > Streptomyces)
Projected from a reference pathway through KEGG orthologs, so not all of it need apply to this organism.
Class: Metabolism > Metabolism of terpenoids and polyketides

Terpenoids, also known as isoprenoids, are a large class of natural products consisting of isoprene (C5) units. There are two biosynthetic pathways, the mevalonate pathway and the non-mevalonate pathway or the MEP/DOXP pathway, for the terpenoid building blocks: isopentenyl diphosphate (IPP) and dimethylallyl diphosphate (DMAPP). The action of prenyltransferases then generates higher-order building blocks: geranyl diphosphate (GPP), farsenyl diphosphate (FPP), and geranylgeranyl diphosphate (GGPP), which are the precursors of monoterpenoids (C10), sesquiterpenoids (C15), and diterpenoids (C20), respectively. Condensation of these building blocks gives rise to the precursors of sterols (C30) and carotenoids (C40). The MEP/DOXP pathway is absent in higher animals and fungi, but in green plants the MEP/DOXP and mevalonate pathways co-exist in separate cellular compartments. The MEP/DOXP pathway, operating in the plastids, is responsible for the formation of essential oil monoterpenes and linalyl acetate, some sesquiterpenes, diterpenes, and carotenoids and phytol. The mevalonate pathway, operating in the cytosol, gives rise to triterpenes, sterols, and most sesquiterpenes.

C5 isoprenoid biosynthesis, non-mevalonate pathway (module M00096, complete in this genome):
Step 1: D-Glyceraldehyde 3-phosphate + Pyruvate <=> 1-Deoxy-D-xylulose 5-phosphate. Pyruvate + D-Glyceraldehyde 3-phosphate <=> 1-Deoxy-D-xylulose 5-phosphate + CO2 (R05636, EC 2.2.1.7). Catalysed by 1-deoxy-D-xylulose-5-phosphate synthase: SLINC_6397, SLINC_7205.
Step 2: 1-Deoxy-D-xylulose 5-phosphate => 2-C-Methyl-D-erythritol 4-phosphate. 2-C-Methyl-D-erythritol 4-phosphate + NADP+ <=> 1-Deoxy-D-xylulose 5-phosphate + NADPH + H+ (R05688, EC 1.1.1.267). Catalysed by 1-deoxy-D-xylulose-5-phosphate reductoisomerase: SLINC_6114.
Step 3: 2-C-Methyl-D-erythritol 4-phosphate => 4-(Cytidine 5'-diphospho)-2-C-methyl-D-erythritol. 2-C-Methyl-D-erythritol 4-phosphate + CTP <=> 4-(Cytidine 5'-diphospho)-2-C-methyl-D-erythritol + Diphosphate (R05633, EC 2.7.7.60). Catalysed by 2-C-methyl-D-erythritol 4-phosphate cytidylyltransferase: SLINC_3897.
Step 4: 4-(Cytidine 5'-diphospho)-2-C-methyl-D-erythritol => 2-Phospho-4-(cytidine 5'-diphospho)-2-C-methyl-D-erythritol. 4-(Cytidine 5'-diphospho)-2-C-methyl-D-erythritol + ATP <=> 2-Phospho-4-(cytidine 5'-diphospho)-2-C-methyl-D-erythritol + ADP (R05634, EC 2.7.1.148). Catalysed by 4-diphosphocytidyl-2-C-methyl-D-erythritol kinase: SLINC_3573.
Step 5: 2-Phospho-4-(cytidine 5'-diphospho)-2-C-methyl-D-erythritol => 2-C-Methyl-D-erythritol 2,4-cyclodiphosphate. 2-Phospho-4-(cytidine 5'-diphospho)-2-C-methyl-D-erythritol <=> 2-C-Methyl-D-erythritol 2,4-cyclodiphosphate + CMP (R05637, EC 4.6.1.12). Catalysed by 2-C-methyl-D-erythritol 2,4-cyclodiphosphate synthase: SLINC_3896.
Step 6: 2-C-Methyl-D-erythritol 2,4-cyclodiphosphate => 1-Hydroxy-2-methyl-2-butenyl 4-diphosphate. 2-C-Methyl-D-erythritol 2,4-cyclodiphosphate + 2 Reduced ferredoxin <=> 1-Hydroxy-2-methyl-2-butenyl 4-diphosphate + H2O + 2 Oxidized ferredoxin (R08689, EC 1.17.7.1). Catalysed by (E)-4-hydroxy-3-methylbut-2-enyl-diphosphate synthase: SLINC_6116, SLINC_7204. Alternatively: 1-Hydroxy-2-methyl-2-butenyl 4-diphosphate + H2O + Oxidized flavodoxin <=> 2-C-Methyl-D-erythritol 2,4-cyclodiphosphate + Reduced flavodoxin (R10859, EC 1.17.7.3). Catalysed by (E)-4-hydroxy-3-methylbut-2-enyl-diphosphate synthase: SLINC_6116, SLINC_7204.
Step 7: 1-Hydroxy-2-methyl-2-butenyl 4-diphosphate => Isopentenyl diphosphate. 1-Hydroxy-2-methyl-2-butenyl 4-diphosphate + 2 Reduced ferredoxin + 2 H+ <=> Isopentenyl diphosphate + 2 Oxidized ferredoxin + H2O (R05884, EC 1.17.7.4). Catalysed by 4-hydroxy-3-methylbut-2-en-1-yl diphosphate reductase: SLINC_5440.
Step 8: Isopentenyl diphosphate <=> Dimethylallyl diphosphate (R01123, EC 5.3.3.2). Catalysed by isopentenyl-diphosphate Delta-isomerase: SLINC_7187.

C10-C20 isoprenoid biosynthesis, bacteria (module M00364, complete in this genome):
Step 1: Dimethylallyl diphosphate + Isopentenyl diphosphate => Geranyl diphosphate. Dimethylallyl diphosphate + Isopentenyl diphosphate <=> Diphosphate + Geranyl diphosphate (R01658, EC 2.5.1.1). Catalysed by geranylgeranyl diphosphate synthase, type I: SLINC_0479, SLINC_5644, SLINC_7199, SLINC_8258.
Step 2: Geranyl diphosphate + Isopentenyl diphosphate => trans,trans-Farnesyl diphosphate. Geranyl diphosphate + Isopentenyl diphosphate <=> Diphosphate + trans,trans-Farnesyl diphosphate (R02003, EC 2.5.1.10). Catalysed by geranylgeranyl diphosphate synthase, type I: SLINC_0479, SLINC_5644, SLINC_7199, SLINC_8258.
Step 3: trans,trans-Farnesyl diphosphate + Isopentenyl diphosphate => Geranylgeranyl diphosphate. trans,trans-Farnesyl diphosphate + Isopentenyl diphosphate <=> Diphosphate + Geranylgeranyl diphosphate (R02061, EC 2.5.1.29). Catalysed by geranylgeranyl diphosphate synthase, type I: SLINC_0479, SLINC_5644, SLINC_7199, SLINC_8258.

Further reactions:
Acetyl-CoA <=> Acetoacetyl-CoA. 2 Acetyl-CoA <=> CoA + Acetoacetyl-CoA (R00238, EC 2.3.1.9). Catalysed by acetyl-CoA C-acetyltransferase: SLINC_0573, SLINC_3505, SLINC_5788, SLINC_7163.
trans-Anhydromevalonate 5-phosphate => Isopentenyl phosphate. trans-Anhydromevalonate 5-phosphate <=> Isopentenyl phosphate + CO2 (R12895, EC 4.1.1.126). Catalysed by flavin prenyltransferase: SLINC_4905.
Geranyl diphosphate + Isopentenyl diphosphate => 2-cis,6-trans-Farnesyl diphosphate. Geranyl diphosphate + Isopentenyl diphosphate <=> 2-cis,6-trans-Farnesyl diphosphate + Diphosphate (R08528, EC 2.5.1.68). Catalysed by short-chain Z-isoprenyl diphosphate synthase: SLINC_5413.
1-Hydroxy-2-methyl-2-butenyl 4-diphosphate => Dimethylallyl diphosphate. Dimethylallyl diphosphate + 2 Oxidized ferredoxin + H2O <=> 1-Hydroxy-2-methyl-2-butenyl 4-diphosphate + 2 Reduced ferredoxin + 2 H+ (R08210, EC 1.17.7.4). Catalysed by 4-hydroxy-3-methylbut-2-en-1-yl diphosphate reductase: SLINC_5440.
trans,trans-Farnesyl diphosphate => di-trans,poly-cis-Undecaprenyl diphosphate. trans,trans-Farnesyl diphosphate + 8 Isopentenyl diphosphate <=> di-trans,poly-cis-Undecaprenyl diphosphate + 8 Diphosphate (R06447, EC 2.5.1.31). Catalysed by undecaprenyl diphosphate synthase: SLINC_2900.

Modules complete in this genome:
C10-C20 isoprenoid biosynthesis, bacteria (M00364)
C10-C20 isoprenoid biosynthesis, archaea (M00365)
C5 isoprenoid biosynthesis, non-mevalonate pathway (M00096)
